OR4C3
Organism: Homo sapiens
Evidence: text mining, prediction, high-throughput screens or automatic expansion of pathway diagrams; not curated as such by hand
Identifier: Q8NH37
Protein name: Olfactory receptor 4C3

Text-mined or predicted regulation:
HNF4A (Hepatocyte nuclear factor 4-alpha) induces transcription of OR4C3 [ExTRI; PMID 11573935]
Transcription factors without a cited paper, each regulates transcription of OR4C3: CTCF, FOXA1, STAT1, TFAP2C [PAZAR, DoRothEA confidence D]

Intercellular roles and location: cell surface, plasma membrane, receptor, transmembrane